A KEGG organism pathway
Organism: Paludisphaera borealis (Prokaryotes > Bacteria > Planctomycetota > Paludisphaera)
Genes are placed on KEGG's reference pathway by orthology. The organism may not use every step.

Interactions and regulation (reference wiring, genes placed by orthology):
  iscS/nifS activates sseA_1/sseA_2.
  cysO/BSF38_03036 [moaD] binds thiF/moeZ_2.
  cysO/BSF38_03036 [moaD] activates moaE.
  iscS/nifS activates thiF/moeZ_2.

Genes:
  iscS (BSF38_04657): Cysteine desulfurase IscS [K04487; EC 2.8.1.7]
  nifS (BSF38_03255): Cysteine desulfurase NifS [K04487; EC 2.8.1.7]
  sseA_1 (BSF38_00810): 3-mercaptopyruvate sulfurtransferase [K01011; EC 2.8.1.1, 2.8.1.2]
  sseA_2 (BSF38_04067): Putative thiosulfate sulfurtransferase SseA [K01011; EC 2.8.1.1, 2.8.1.2]
  mnmA (BSF38_04665): tRNA-specific 2-thiouridylase MnmA [K00566; EC 2.8.1.13]
  moaE (BSF38_01135): Molybdopterin synthase catalytic subunit [K03635; EC 2.8.1.12]
  moaA2 (BSF38_01134): Cyclic pyranopterin monophosphate synthase 2 [K03639; EC 4.1.99.22]
  cysO (BSF38_01396): Sulfur carrier protein CysO [K03636]
  BSF38_03036: hypothetical protein [K03636]
  thiF (BSF38_02600): Sulfur carrier protein ThiS adenylyltransferase [K21029; EC 2.7.7.80]
  moeZ_2 (BSF38_01395): putative adenylyltransferase/sulfurtransferase MoeZ [K21029; EC 2.7.7.80]
  moaC1 (BSF38_02672): Cyclic pyranopterin monophosphate synthase accessory protein 1 [K03637; EC 4.6.1.17]
  moaB (BSF38_00445): Molybdenum cofactor biosynthesis protein B [K03638; EC 2.7.7.75]
  mec (BSF38_00432): CysO-cysteine peptidase [K21140; EC 3.13.1.6]

This pathway is Sulfur relay system - Paludisphaera borealis.
KEGG pathway pbor04122
Class: Genetic Information Processing > Folding, sorting and degradation
